Pathway: Benzoate degradation - Rhizobium rhododendri
KEGG pathway rrho00362
Organism: Rhizobium rhododendri (Prokaryotes > Bacteria > Alphaproteobacteria > Rhizobium)
Derived from the reference map by orthology, which does not show that the pathway is active here.
Only part of this genome's gene assignments is listed here.
Class: Metabolism > Xenobiotics biodegradation and metabolism

[Catechol ortho-cleavage, catechol => 3-oxoadipate (module M00568, partly present)]
Step 1: Catechol => cis,cis-Muconate. Catechol + Oxygen <=> cis,cis-Muconate (R00817, EC 1.13.11.1). Catalysed by catechol 1,2-dioxygenase: PR018_19010.
Step 2: cis,cis-Muconate <=> (S)-5-Oxo-2,5-dihydrofuran-2-acetate. Reaction R06989.
Step 3: (S)-5-Oxo-2,5-dihydrofuran-2-acetate <=> 2-Oxo-2,3-dihydrofuran-5-acetate. Reaction R06990.
Step 4: 2-Oxo-2,3-dihydrofuran-5-acetate => 3-Oxoadipate. 2-Oxo-2,3-dihydrofuran-5-acetate + H2O <=> 3-Oxoadipate (R02991, EC 3.1.1.24). Catalysed by 3-oxoadipate enol-lactonase: pcaD (PR018_06820).

[Further reactions]
Cyclohexane-1-carboxylate => trans-4-Hydroxycyclohexanecarboxylate. Cyclohexane-1-carboxylate + 2 Reduced ferredoxin + Oxygen + 2 H+ <=> trans-4-Hydroxycyclohexanecarboxylate + 2 Oxidized ferredoxin + H2O (R13327, EC 1.14.15.40). Catalysed by 3-phenylpropionate/trans-cinnamate dioxygenase ferredoxin reductase component: PR018_03730.
Catechol => 2-Hydroxymuconate semialdehyde. Catechol + Oxygen <=> 2-Hydroxymuconate semialdehyde (R00816, EC 1.13.11.2). Catalysed by catechol 2,3-dioxygenase: PR018_03185.
2-Hydroxymuconate <=> gamma-Oxalocrotonate (R03966, EC 5.3.2.6). Catalysed by 4-oxalocrotonate tautomerase: PR018_13615.
2-Maleylacetate => 3-Oxoadipate. 3-Oxoadipate + NAD+ <=> 2-Maleylacetate + NADH + H+ (R02988, EC 1.3.1.32). Catalysed by maleylacetate reductase: PR018_19015.
3-Oxoadipate => 3-Oxoadipyl-CoA. Succinyl-CoA + 3-Oxoadipate <=> Succinate + 3-Oxoadipyl-CoA (R02990, EC 2.8.3.6). Catalysed by 3-oxoadipate CoA-transferase, alpha subunit: PR018_27775; 3-oxoadipate CoA-transferase, beta subunit: PR018_27770.
3-Oxoadipyl-CoA => Succinyl-CoA + Acetyl-CoA. Succinyl-CoA + Acetyl-CoA <=> CoA + 3-Oxoadipyl-CoA (R00829, EC 2.3.1.174). Catalysed by 3-oxoadipyl-CoA thiolase: pcaF (PR018_27765).
2-Maleylacetate => 3-Oxoadipate. 3-Oxoadipate + NADP+ <=> 2-Maleylacetate + NADPH + H+ (R02989, EC 1.3.1.32). Catalysed by maleylacetate reductase: PR018_19015.
2-Carboxy-2,5-dihydro-5-oxofuran-2-acetate <=> 2-Oxo-2,3-dihydrofuran-5-acetate. 2-Carboxy-2,5-dihydro-5-oxofuran-2-acetate <=> 2-Oxo-2,3-dihydrofuran-5-acetate + CO2 (R03470, EC 4.1.1.44). Catalysed by 4-carboxymuconolactone decarboxylase: PR018_25305, PR018_26195.
4-Hydroxybenzoyl-CoA => 4-Hydroxybenzoate. 4-Hydroxybenzoyl-CoA + H2O <=> 4-Hydroxybenzoate + CoA (R01301, EC 3.1.2.23). Catalysed by 4-hydroxybenzoyl-CoA thioesterase: PR018_11320.
3-Hydroxypimeloyl-CoA => 3-Oxopimeloyl-CoA. 3-Hydroxypimeloyl-CoA + NAD+ <=> 3-Oxopimeloyl-CoA + NADH + H+ (R05305, EC 1.1.1.35). Catalysed by 3-hydroxyacyl-CoA dehydrogenase / enoyl-CoA hydratase / 3-hydroxybutyryl-CoA epimerase: PR018_00830; 3-hydroxyacyl-CoA dehydrogenase: PR018_11330.
Glutaryl-CoA => Crotonoyl-CoA. Glutaryl-CoA + Electron-transferring flavoprotein <=> Crotonoyl-CoA + Reduced electron-transferring flavoprotein + CO2 (R02488, EC 1.3.8.6). Catalysed by glutaryl-CoA dehydrogenase: PR018_11315.
Crotonoyl-CoA => (S)-3-Hydroxybutanoyl-CoA. (S)-3-Hydroxybutanoyl-CoA <=> Crotonoyl-CoA + H2O (R03026, EC 4.2.1.17). Catalysed by enoyl-CoA hydratase: PR018_17865; 3-hydroxyacyl-CoA dehydrogenase / enoyl-CoA hydratase / 3-hydroxybutyryl-CoA epimerase: PR018_00830.
(S)-3-Hydroxybutanoyl-CoA => Acetoacetyl-CoA. (S)-3-Hydroxybutanoyl-CoA + NADP+ <=> Acetoacetyl-CoA + NADPH + H+ (R01976, EC 1.1.1.157). Catalysed by 3-hydroxybutyryl-CoA dehydrogenase: PR018_13920.
Acetoacetyl-CoA => Acetyl-CoA. 2 Acetyl-CoA <=> CoA + Acetoacetyl-CoA (R00238, EC 2.3.1.9). Catalysed by acetyl-CoA C-acetyltransferase: PR018_00825, PR018_15035.
3-Sulfocatechol => 2-Hydroxymuconate. 3-Sulfocatechol + Oxygen + H2O <=> 2-Hydroxymuconate + Sulfite (R07795, EC 1.13.11.2). Catalysed by catechol 2,3-dioxygenase: PR018_03185.
